AGORA2 Mobiluncus mulieris ATCC 35239: Beta-alanine metabolism
Organism: Mobiluncus mulieris ATCC 35239
5 reactions and 4 genes.
Reactions are grouped by the subsystem they have in other AGORA2 strains.

reaction | equation | compartment | EC | gene rule | PMID
ABUTD: Aminobutyraldehyde Dehydrogenase | 4-Aminobutanal + H2O + NAD+ -> 4-Aminobutanoate + 2 H+ + NADH | cytoplasm | 1.2.1.-, 1.2.1.19, 1.2.1.3 | HMPREF0580_RS10415 or HMPREF0580_RS08250 | -
ABUTR: 4-Aminobutyraldehyde:nad[c]+ oxidoreductase | 4-Aminobutanal + H2O + NADP+ <-> 4-Aminobutanoate + 2 H+ + NADPH | cytoplasm | 1.2.1.3 | HMPREF0580_RS10415 or HMPREF0580_RS08250 | -
ASP1DC: Aspartate 1-Decarboxylase | L-aspartate + H+ -> beta-alanine + CO2 | cytoplasm | 4.1.1.11, 4.1.1.15 | HMPREF0580_RS00385 | -
APATr: B-alanine-pyruvate aminotransferase | beta-alanine + Pyruvate <-> L-alanine + 3-oxopropanoate | cytoplasm | 2.6.1.18 | HMPREF0580_RS08295 | -
BAMPPALDOX: Beta-Aminopropion Aldehyde:NAD+ Oxidoreductase | beta-Aminopropion aldehyde + H2O + NAD+ -> beta-alanine + 2 H+ + NADH | cytoplasm | - | HMPREF0580_RS10415 or HMPREF0580_RS08250 | -